Type V secretion system in Thermomonas brevis KACC 16975

Genome GCF_014395425.1 (Gammaproteobacteria); 4 of 4 orthologous groups present.

- FhaC, Two-partner (type Vb) secretion system  protein, HlyB/FhaC/ShlB/HecB family (COG2831): H9L17_RS15270 (WP_187570262.1, 548 aa)
- TamB, Autotransporter translocation and assembly protein TamB (COG2911): H9L17_RS08015 (WP_246455036.1, 1303 aa)
- Hia, Type Vc autotransporter adhesin, Ata/Hia family (COG5295): H9L17_RS07720 (WP_187571740.1, 641 aa), H9L17_RS07725 (WP_281401932.1, 837 aa), H9L17_RS12415 (WP_187569745.1, 831 aa), H9L17_RS15295 (WP_187570267.1, 816 aa)
- EstA, Secreted esterase EstA, contains T5SS autotransporter beta-barrel domain (COG5571): H9L17_RS11400 (WP_187569564.1, 639 aa), H9L17_RS13260 (WP_187569897.1, 2469 aa)
